N-acetylneuraminate degradation in Streptomyces griseorubiginosus

Class: Amino-sugar metabolism. Proteins placed by automatic annotation (unreviewed entries).

Sub-pathway: D-fructose 6-phosphate from N-acetylneuraminate
Step 5 of 5: glucosamine-6-phosphate deaminase (EC 3.5.99.6). Genes: nagB (AQJ54_03985, A0A101SCU0)
  alpha-D-glucosamine 6-phosphate + H2O = beta-D-fructose 6-phosphate + NH4(+) [RHEA:12172]
